A KEGG organism pathway
Organism: Otolemur garnettii (small-eared galago) (Eukaryotes > Animals > Mammals > Primates)
Projected from a reference pathway through KEGG orthologs, so not all of it need apply to this organism.

Reactions:
Riboflavin => FMN. ATP + Riboflavin <=> ADP + FMN (R00549, EC 2.7.1.26). Catalysed by riboflavin kinase: RFK (100944669).
FMN => FAD. ATP + FMN <=> Diphosphate + FAD (R00161, EC 2.7.7.2). Catalysed by FAD synthetase: FLAD1 (100965011).
FMN => Riboflavin. FMN + H2O <=> Riboflavin + Orthophosphate (R00548, EC 3.1.3.2). Catalysed by tartrate-resistant acid phosphatase type 5: ACP5 (100951073); low molecular weight phosphotyrosine protein phosphatase: ACP1 (100950460); lysosomal acid phosphatase: ACP2 (100962917).
Riboflavin => Reduced riboflavin. Reduced riboflavin + NADP+ <=> Riboflavin + NADPH + H+ (R05707, EC 1.5.1.30). Catalysed by biliverdin reductase / flavin reductase: BLVRB (100956880).
FAD => FMN. FAD + H2O <=> AMP + FMN (R00160, EC 3.6.1.9). Catalysed by ectonucleotide pyrophosphatase/phosphodiesterase family member 1/3: ENPP1 (100955375), ENPP3 (100958111).
FAD => FADH2. FAD + NADPH + H+ <=> FADH2 + NADP+ (R09520, EC 1.5.1.30). Catalysed by biliverdin reductase / flavin reductase: BLVRB.

Name of this pathway: Riboflavin metabolism - Otolemur garnettii (small-eared galago)
KEGG pathway oga00740
Class: Metabolism > Metabolism of cofactors and vitamins
